Carbohydrate metabolism > starch metabolism > granule initiation > initiation factor (PTST3)
Beta vulgaris, MapMan bin assignment (PLAZA 5.0)

Identifier: 3.2.1.2
Parent bin: Carbohydrate metabolism > starch metabolism > granule initiation

Genes assigned to this bin (1):
- EL10Ac7g16644
